PNP: predicted functional interactions
Reactome functional interaction network. Organism: Homo sapiens.

- PNP has a predicted functional interaction (classifier score) with ENO2 (0.91), MTAP (0.93).